753.27 (emmamglass/Bacterial_Pathogens_GENRE_Database): Fatty acid biosynthesis
Organism: Pasteurella canis
43 reactions and 13 genes.
The model file names no subsystems; reactions are grouped by the subsystem or pathway that their identifiers have in BiGG, VMH, KEGG or MetaCyc, so a group may be only a fragment of its pathway.
Identifiers like pmu:PM1092 are KEGG genes, often of other species, which seem to stand in for this genome's matching genes.

reaction | equation | compartment | EC | gene rule | PMID
ACCOACr | ATP + Acetyl-CoA + H2CO3 -> Malonyl-CoA + ADP + Phosphate + H+ | cytosol | 6.4.1.2 | pmu:PM1092 or pul:NT08PM_0129 or pmu:PM0636 or pdag:4362423_00889 | -
FabD | H+ + Malonyl-CoA + ACP <-> CoA + Malonyl-acyl-carrierprotein- | cytosol | 2.3.1.39, 2.3.1.85, 2.3.1.86 | pdag:4362423_00073 | -
3-oxo-hexanoyl-[acyl-carrier protein] synthase | Butyryl-ACP + Malonyl-acyl-carrierprotein- <-> 3-Oxohexanoyl-[acp] + CO2 + ACP | cytosol | 2.3.1.179, 2.3.1.180, 2.3.1.41 | pmu:PM0339 | -
3-Hydroxyhexanoyl-[Acyl-Carrier Protein] Reductase | NADP + D-3-Hydroxyhexanoyl-[acp] <-> NADPH + 3-Oxohexanoyl-[acp] | cytosol | 1.1.1.100, 2.3.1.85, 2.3.1.86 | pmv:PMCN06_1455 | -
3-oxoacyl-[acyl-carrier-protein] synthase | Myristoyl-ACP + Malonyl-acyl-carrierprotein- <-> 3-oxohexadecanoyl-acp + CO2 + ACP | cytosol | 2.3.1.179, 2.3.1.180, 2.3.1.41 | pmu:PM0339 | -
(3R)-3-Hydroxypalmitoyl-[acyl-carrier-protein]:NADP+ oxidoreductase | NADP + 2 H+ + R-3-hydroxypalmitoyl-acyl-carrierprotein- <-> NADPH + 3-oxohexadecanoyl-acp | cytosol | 1.1.1.100, 2.3.1.85, 2.3.1.86 | pmv:PMCN06_1455 | -
3-oxo-decanoyl-[acyl-carrier protein] synthase | Octanoyl-ACP + Malonyl-acyl-carrierprotein- <-> 3-oxodecanoyl-acp + CO2 + ACP | cytosol | 2.3.1.179, 2.3.1.180, 2.3.1.41 | pmu:PM0339 | -
(3R)-3-Hydroxydecanoyl-[acyl-carrier-protein]:NADP+ oxidoreductase | NADP + (R)-3-Hydroxydecanoyl-[acyl-carrier protein] <-> NADPH + H+ + 3-oxodecanoyl-acp | cytosol | 1.1.1.100, 2.3.1.85, 2.3.1.86 | pmv:PMCN06_1455 | -
Beta-Ketoacyl-Acp Synthetase | Dodecanoyl-ACP + Malonyl-acyl-carrierprotein- <-> 3-oxotetradecanoyl-acp + CO2 + ACP | cytosol | 2.3.1.179, 2.3.1.180, 2.3.1.41 | pmu:PM0339 | -
3-Oxo-Meristoyl-[Acyl-Carrier Protein] Reductase | NADP + HMA <-> NADPH + 3-oxotetradecanoyl-acp | cytosol | 1.1.1.100, 2.3.1.85, 2.3.1.86 | pmv:PMCN06_1455 | -
3-oxo-octanoyl-[acyl-carrier protein] synthase | Hexanoyl-ACP + H+ + Malonyl-acyl-carrierprotein- <-> 3-oxooctanoyl-acp + CO2 + ACP | cytosol | 2.3.1.179, 2.3.1.180, 2.3.1.41 | pmu:PM0339 | -
(3R)-3-Hydroxyoctanoyl-[acyl-carrier-protein]:NADP+ oxidoreductase | NADP + (R)-3-Hydroxyoctanoyl-[acyl-carrier protein] <-> NADPH + H+ + 3-oxooctanoyl-acp | cytosol | 1.1.1.100, 2.3.1.85, 2.3.1.86 | pmv:PMCN06_1455 | -
Acetoacetyl-[Acyl-Carrier Protein] Synthase | Acetyl-ACP + Malonyl-acyl-carrierprotein- <-> Acetoacetyl-ACP + CO2 + ACP | cytosol | 2.3.1.179, 2.3.1.180, 2.3.1.41 | pmu:PM0339 | -
(3R)-3-Hydroxybutanoyl-[acyl-carrier protein]:NADP+ oxidoreductase | NADP + (R)-3-Hydroxybutanoyl-[acyl-carrier protein] <-> NADPH + Acetoacetyl-ACP | cytosol | 1.1.1.100, 2.3.1.85, 2.3.1.86 | pmv:PMCN06_1455 | -
3-oxo-dodecanoyl-[acyl-carrier protein] synthase | Decanoyl-ACP + Malonyl-acyl-carrierprotein- <-> 3-oxododecanoyl-acp + CO2 + ACP | cytosol | 2.3.1.179, 2.3.1.180, 2.3.1.41 | pmu:PM0339 | -
3-Oxo-Dodecanoyl-[Acyl-Carrier Protein] Reductase | NADP + D-3-Hydroxydodecanoyl-[acp] <-> NADPH + 3-oxododecanoyl-acp | cytosol | 1.1.1.100, 2.3.1.85, 2.3.1.86 | pmv:PMCN06_1455 | -
3-Oxoacyl-[Acyl-Carrier-Protein] Synthase Homolog | hexadecanoyl-acp + H+ + Malonyl-acyl-carrierprotein- <-> 3-Oxostearoyl-[acp] + CO2 + ACP | cytosol | 2.3.1.-, 2.3.1.179, 2.3.1.41 | pmu:PM0339 | -
3-oxoacyl-[acyl-carrier-protein] reductase | NADPH + H+ + 3-Oxostearoyl-[acp] <-> NADP + 3-Hydroxystearoyl-[acp] | cytosol | 1.1.1.100 | pmv:PMCN06_1455 | -
3-Hydroxyacyl-Thioester Dehydratase | 3-Hydroxystearoyl-[acp] <-> (2E)-Octadecenoyl-[acp] + H2O | cytosol | 4.2.1.- | pdag:4362423_01393 | -
Trans-Octadec-2-Enoyl-[Acyl-Carrier-Protein] Reductase | Stearoyl-[acyl-carrier protein] + NAD <-> NADH + H+ + (2E)-Octadecenoyl-[acp] | cytosol | 1.3.1.-, 1.3.1.9 | pdag:4362423_01168 | -
Fatty-Acid Synthase | (R)-3-Hydroxyoctanoyl-[acyl-carrier protein] <-> (2E)-Octenoyl-[acp] + H2O | cytosol | 2.3.1.85, 2.3.1.86, 4.2.1.58 | pdag:4362423_01393 or pmv:PMCN06_0505 | -
Enoyl-[Acyl-Carrier-Protein] Reductase (Nadph) (N-C8:0) | NADPH + H+ + (2E)-Octenoyl-[acp] <-> NADP + Octanoyl-ACP | cytosol | 1.3.1.10, 1.3.1.39, 2.3.1.85 | pdag:4362423_01168 | -
Trans Oct-2-Enoyl-[Acp] Reductase | NAD + Octanoyl-ACP <-> NADH + H+ + (2E)-Octenoyl-[acp] | cytosol | 1.3.1.9, 2.3.1.86 | pdag:4362423_01168 | -
Fatty-Acid Synthase | D-3-Hydroxyhexanoyl-[acp] <-> (2E)-Hexenoyl-[acp] + H2O | cytosol | 2.3.1.85, 2.3.1.86, 4.2.1.58 | pdag:4362423_01393 or pmv:PMCN06_0505 | -
Enoyl-[Acyl-Carrier-Protein] Reductase (Nadph) (N-C6:0) | NADPH + H+ + (2E)-Hexenoyl-[acp] <-> NADP + Hexanoyl-ACP | cytosol | 1.3.1.10, 1.3.1.39, 2.3.1.85 | pdag:4362423_01168 | -
Trans Hex-2-Enoyl-[Acp]-Reductase | NAD + Hexanoyl-ACP <-> NADH + H+ + (2E)-Hexenoyl-[acp] | cytosol | 1.3.1.9, 2.3.1.86 | pdag:4362423_01168 | -
Fatty-Acid Synthase | (R)-3-Hydroxydecanoyl-[acyl-carrier protein] <-> (2E)-Decenoyl-[acp] + H2O + H+ | cytosol | 2.3.1.85, 2.3.1.86, 4.2.1.58 | pdag:4362423_01393 or pmv:PMCN06_0505 | -
2enoyl-acp reductase (c10:0) | NAD + Decanoyl-ACP <-> NADH + 2 H+ + (2E)-Decenoyl-[acp] | cytosol | 1.3.1.9, 2.3.1.86 | pdag:4362423_01168 | -
Enoyl-[Acyl-Carrier-Protein] Reductase (Nadph) (N-C10:0) | NADPH + 2 H+ + (2E)-Decenoyl-[acp] <-> NADP + Decanoyl-ACP | cytosol | 1.3.1.10, 2.3.1.85 | pdag:4362423_01168 | -
decenoyl-[acyl-carrier-protein] delta2-trans-delta3-cis-isomerase | (2E)-Decenoyl-[acp] <-> cis-3-Decenoyl-[acyl-carrier protein] | cytosol | 5.3.3.14 | pmv:PMCN06_0505 | -
Crotonoyl-[Acyl-Carrier-Protein] Hydratase | (R)-3-Hydroxybutanoyl-[acyl-carrier protein] <-> But-2-enoyl-[acyl-carrier protein] + H2O | cytosol | 4.2.1.58 | pdag:4362423_01393 or pmv:PMCN06_0505 | -
2enoyl-acp reductase (c4:0) | NAD + Butyryl-ACP <-> NADH + 2 H+ + But-2-enoyl-[acyl-carrier protein] | cytosol | 1.3.1.9, 2.3.1.86 | pdag:4362423_01168 | -
Enoyl-[Acyl-Carrier-Protein] Reductase (Nadph) (N-C4:0) | NADPH + 2 H+ + But-2-enoyl-[acyl-carrier protein] <-> NADP + Butyryl-ACP | cytosol | 1.3.1.10 | pdag:4362423_01168 | -
Fatty-Acid Synthase | D-3-Hydroxydodecanoyl-[acp] <-> (2E)-Dodecenoyl-[acp] + H2O | cytosol | 2.3.1.85, 2.3.1.86, 4.2.1.58 | pdag:4362423_01393 or pmv:PMCN06_0505 | -
Trans Dodec-2-Enoyl-[Acp] Reductase | NAD + Dodecanoyl-ACP <-> NADH + 2 H+ + (2E)-Dodecenoyl-[acp] | cytosol | 1.3.1.9, 2.3.1.86 | pdag:4362423_01168 | -
Enoyl-[Acyl-Carrier-Protein] Reductase (Nadph) (N-C12:0) | NADPH + 2 H+ + (2E)-Dodecenoyl-[acp] <-> NADP + Dodecanoyl-ACP | cytosol | 1.3.1.10, 1.3.1.39, 2.3.1.85 | pdag:4362423_01168 | -
Fatty-Acid Synthase | HMA <-> (2E)-Tetradecenoyl-[acp] + H2O | cytosol | 2.3.1.85, 2.3.1.86, 4.2.1.59 | pdag:4362423_01393 or pmv:PMCN06_0505 | -
C-acyltransferase(decarboxylating, oxoacyl- and enoyl-reducing) | NAD + Myristoyl-ACP <-> NADH + 2 H+ + (2E)-Tetradecenoyl-[acp] | cytosol | 1.3.1.9, 2.3.1.86 | pdag:4362423_01168 | -
C-acyltransferase(decarboxylating, oxoacyl- and enoyl-reducing and | NADP + Myristoyl-ACP <-> NADPH + 2 H+ + (2E)-Tetradecenoyl-[acp] | cytosol | 1.3.1.10, 2.3.1.85 | pdag:4362423_01168 | -
Fatty-Acid Synthase | R-3-hydroxypalmitoyl-acyl-carrierprotein- + 2 H+ <-> (2E)-Hexadecenoyl-[acp] + H2O | cytosol | 2.3.1.85, 2.3.1.86, 4.2.1.61 | pdag:4362423_01393 or pmv:PMCN06_0505 | -
Hexadecanoyl-[Acyl-Carrier Protein:Malonyl-Coa | NADPH + H+ + (2E)-Hexadecenoyl-[acp] <-> NADP + hexadecanoyl-acp | cytosol | 1.3.1.10, 2.3.1.85 | pdag:4362423_01168 | -
2enoyl-acp reductase (c16:0) | NAD + hexadecanoyl-acp <-> NADH + H+ + (2E)-Hexadecenoyl-[acp] | cytosol | 1.3.1.9, 2.3.1.86 | pdag:4362423_01168 | -
Acyl-Coenzyme A Ligase | Palmitate + ATP + CoA -> Palmitoyl-CoA + PPi + AMP + H+ | cytosol | 6.2.1.3 | pmu:PM0925 or bgm:CAL15_20670 or pdag:4362423_00697 | -

Genes: pmu:PM0339, pmu:PM1092, pul:NT08PM_0129, pmu:PM0636, pdag:4362423_00889, pdag:4362423_01393, pmv:PMCN06_0505, pmu:PM0925, bgm:CAL15_20670, pdag:4362423_00697, pdag:4362423_00073, pdag:4362423_01168, pmv:PMCN06_1455